A KEGG organism pathway
Organism: Ahaetulla prasina (Asian vine snake) (Eukaryotes > Animals > Reptiles > Squamata)
Genes are placed on KEGG's reference pathway by orthology. The organism may not use every step.

[Genes]
* CDK7 (131191348): cyclin-dependent kinase 7 isoform X1 [K02202; EC 2.7.11.22, 2.7.11.23]
* POLE (131185499): DNA polymerase epsilon catalytic subunit A [K02324; EC 2.7.7.7]
* POLE2 (131188118): DNA polymerase epsilon subunit 2 isoform X1 [K02325; EC 2.7.7.7]
* POLE3 (131185946): DNA polymerase epsilon subunit 3 [K02326; EC 2.7.7.7]
* POLD1 (131198418): DNA polymerase delta catalytic subunit isoform X1 [K02327; EC 2.7.7.7]
* POLD2 (131203707): DNA polymerase delta subunit 2 [K02328]
* POLR2A (131197139): DNA-directed RNA polymerase II subunit RPB1 [K03006; EC 2.7.7.6]
* POLR2L (131185200): DNA-directed RNA polymerases I, II, and III subunit RPABC5 isoform X1 [K03007]
* 131197407: DNA-directed RNA polymerases I, II, and III subunit RPABC5 isoform X1 [K03007]
* POLR2J (131188803): DNA-directed RNA polymerase II subunit RPB11-a [K03008]
* POLR2B (131191133): DNA-directed RNA polymerase II subunit RPB2 [K03010; EC 2.7.7.6]
* POLR2C (131184257): DNA-directed RNA polymerase II subunit RPB3 [K03011]
* POLR2D (131201377): DNA-directed RNA polymerase II subunit RPB4 [K03012]
* POLR2E (131188225): DNA-directed RNA polymerases I, II, and III subunit RPABC1 [K03013]
* POLR2F (131201723): DNA-directed RNA polymerases I, II, and III subunit RPABC2 [K03014]
* POLR2G (131186866): DNA-directed RNA polymerase II subunit RPB7 [K03015]
* POLR2H (131201070): DNA-directed RNA polymerases I, II, and III subunit RPABC3 [K03016]
* POLR2I (131204402): DNA-directed RNA polymerase II subunit RPB9 [K03017]
* GTF2H1 (131185676): general transcription factor IIH subunit 1 isoform X1 [K03141]
* GTF2H2 (131192547): general transcription factor IIH subunit 2 isoform X1 [K03142]
* GTF2H3 (131185689): general transcription factor IIH subunit 3 isoform X1 [K03143]
* GTF2H4 (131191492): general transcription factor IIH subunit 4 [K03144]
* POLD3 (131199842): DNA polymerase delta subunit 3 isoform X1 [K03504]
* POLE4 (131188418): DNA polymerase epsilon subunit 4 [K03506; EC 2.7.7.7]
* RBX1 (131202643): E3 ubiquitin-protein ligase RBX1 [K03868; EC 2.3.2.32]
* CCNH (131190937): cyclin-H [K06634]
* RPA1 (131188567): replication protein A 70 kDa DNA-binding subunit isoform X1 [K07466]
* DDB2 (131187476): DNA damage-binding protein 2 isoform X1 [K10140]
* ERCC8 (131191705): DNA excision repair protein ERCC-8 isoform X1 [K10570]
* CUL4B (131205091): cullin-4B [K10609]
* DDB1 (131184211): DNA damage-binding protein 1 [K10610]
* RPA2 (131204704): replication protein A 32 kDa subunit [K10739]
* RPA3 (131197750): replication protein A 14 kDa subunit [K10740]
* LIG1 (131197168): DNA ligase 1 [K10747; EC 6.5.1.1, 6.5.1.6, 6.5.1.7]
* RFC1 (131202916): replication factor C subunit 1 isoform X1 [K10754]
* RFC2 (131188783): replication factor C subunit 2 isoform X1 [K10755]
* RFC4 (131200430): replication factor C subunit 4 [K10755]
* RFC5 (131185719): replication factor C subunit 5 isoform X1 [K10756]
* RFC3 (131200059): replication factor C subunit 3 isoform X1 [K10756]
* XPC (131192945): DNA repair protein complementing XP-C cells isoform X1 [K10838]
* RAD23B (131191108): UV excision repair protein RAD23 homolog B [K10839]
* RAD23A (131193572): UV excision repair protein RAD23 homolog A isoform X1 [K10839]
* 131204951: centrin-2-like [K10840]
* ERCC6 (131199580): DNA excision repair protein ERCC-6 [K10841]
* MNAT1 (131188016): CDK-activating kinase assembly factor MAT1 [K10842]
* ERCC3 (131204508): general transcription and DNA repair factor IIH helicase subunit XPB [K10843; EC 5.6.2.4]
* ERCC2 (131204624): general transcription and DNA repair factor IIH helicase subunit XPD isoform X1 [K10844; EC 5.6.2.3]
* GTF2H5 (131191002): general transcription factor IIH subunit 5 [K10845]
* ERCC5 (131199608): DNA excision repair protein ERCC-5 isoform X1 [K10846]
* XPA (131191181): DNA repair protein complementing XP-A cells [K10847]
* ERCC4 (131185204): DNA repair endonuclease XPF isoform X1 [K10848; EC 3.1.-.-]
* ERCC1 (131204660): DNA excision repair protein ERCC-1 isoform X1 [K10849]
* UVSSA (131199316): UV-stimulated scaffold protein A isoform X1 [K23720]

The pathway described above: Nucleotide excision repair - Ahaetulla prasina (Asian vine snake)
KEGG pathway apri03420
Class: Genetic Information Processing > Replication and repair
